One subsystem of 1348632.3 (emmamglass/ProbioticsAndWomensHealth), a genome-scale metabolic model of Pseudolactococcus plantarum NBRC 100936: 3 reactions and 4 genes.
The model file names no subsystems; reactions are grouped by the subsystem or pathway that their identifiers have in BiGG, VMH, KEGG or MetaCyc, so a group may be only a fragment of its pathway.
Identifiers like mwo:MWSIV6_0896 are KEGG genes, often of other species, which seem to stand in for this genome's matching genes.

1. UDP-N-acetylmuramate:L-alanine ligase (ADP-forming), EC 6.3.2.8
   UDP-MurNAc + ATP + L-Alanine → UDP-N-acetylmuramoyl-L-alanine + ADP + Phosphate + H+  (cytosol)
   Genes: mwo:MWSIV6_0896 or lpk:LACPI_1849

2. UDP-N-acetylmuramoyl-L-alanine:D-glutamate ligase(ADP-forming), EC 6.3.2.9
   UDP-N-acetylmuramoyl-L-alanine + ATP + D-Glutamate → UDP-N-acetylmuramoyl-L-alanyl-D-glutamate + ADP + Phosphate + H+  (cytosol)
   Genes: lrn:CMV25_06840

3. Glutamate Racemase, EC 5.1.1.3
   L-Glutamate ⇌ D-Glutamate  (cytosol)
   Genes: lpk:LACPI_1184

Subsystem: D-Glutamine and D-glutamate metabolism